Organism: Apium graveolens. Proteins placed by automatic annotation (unreviewed entries).

Other members. Genes: AG4045_018335 (A0A6L5B9N3)

Pathway: lipid IV(A) biosynthesis (glycolipid biosynthesis) in Apium graveolens.
